Heme O biosynthesis in [Anoxybacillus] calidus

Class: Porphyrin-containing compound metabolism. Proteins placed by automatic annotation (unreviewed entries).

Sub-pathway: heme O from protoheme
Step 1 of 1: heme o synthase (EC 2.5.1.141). Genes: ctaB (HNQ85_000941, A0A7W0BVZ1)
  heme b + (2E,6E)-farnesyl diphosphate + H2O = Fe(II)-heme o + diphosphate [RHEA:28070]
